Heme A biosynthesis in Flagellimonas sediminis

Class: Porphyrin-containing compound metabolism. Proteins placed by automatic annotation (unreviewed entries).

Sub-pathway: heme A from heme O
Step 1 of 1: heme a synthase (EC 1.17.99.9). Genes: ctaA (GTK07_13810, A0A6I5KTZ5)
  Fe(II)-heme o + 2 A + H2O = Fe(II)-heme a + 2 AH2 [RHEA:63388]
